Folate biosynthesis - Pseudomonas corrugata
KEGG pathway pcg00790
Organism: Pseudomonas corrugata (Prokaryotes > Bacteria > other Gammaproteobacteria > Pseudomonas)
Projected from a reference pathway through KEGG orthologs, so not all of it need apply to this organism.
Only part of this genome's gene assignments is listed here.
Class: Metabolism > Metabolism of cofactors and vitamins

[PreQ1 biosynthesis, GTP => 7-Aminomethyl-7-deazaguanine (module M00988, complete in this genome)]
1. GTP => Formamidopyrimidine nucleoside triphosphate. GTP + H2O <=> Formamidopyrimidine nucleoside triphosphate (R00428, EC 3.5.4.16). Catalysed by GTP cyclohydrolase IA: AXG94_07760.
2. Formamidopyrimidine nucleoside triphosphate => 2,5-Diaminopyrimidine nucleoside triphosphate. Formamidopyrimidine nucleoside triphosphate + H2O <=> 2,5-Diaminopyrimidine nucleoside triphosphate + Formate (R05046, EC 3.5.4.16). Catalysed by GTP cyclohydrolase IA: AXG94_07760.
3. 2,5-Diaminopyrimidine nucleoside triphosphate <=> 2,5-Diamino-6-(5'-triphosphoryl-3',4'-trihydroxy-2'-oxopentyl)-amino-4-oxopyrimidine (R05048, EC 3.5.4.16). Catalysed by GTP cyclohydrolase IA: AXG94_07760.
4. 2,5-Diamino-6-(5'-triphosphoryl-3',4'-trihydroxy-2'-oxopentyl)-amino-4-oxopyrimidine => 7,8-Dihydroneopterin 3'-triphosphate. 7,8-Dihydroneopterin 3'-triphosphate + H2O <=> 2,5-Diamino-6-(5'-triphosphoryl-3',4'-trihydroxy-2'-oxopentyl)-amino-4-oxopyrimidine (R04639, EC 3.5.4.16). Catalysed by GTP cyclohydrolase IA: AXG94_07760.
5. 7,8-Dihydroneopterin 3'-triphosphate => 6-Carboxy-5,6,7,8-tetrahydropterin. 7,8-Dihydroneopterin 3'-triphosphate + H2O <=> 6-Carboxy-5,6,7,8-tetrahydropterin + Acetaldehyde + Triphosphate (R09959, EC 4.1.2.50). Catalysed by 6-pyruvoyltetrahydropterin/6-carboxytetrahydropterin synthase: AXG94_06485.
6. 6-Carboxy-5,6,7,8-tetrahydropterin => 7-Carboxy-7-carbaguanine. 6-Carboxy-5,6,7,8-tetrahydropterin <=> 7-Carboxy-7-carbaguanine + Ammonia (R10002, EC 4.3.99.3). Catalysed by 7-carboxy-7-deazaguanine synthase: AXG94_09135.
7. 7-Carboxy-7-carbaguanine => 7-Cyano-7-carbaguanine. 2 ATP + Ammonia + 7-Carboxy-7-carbaguanine <=> 2 AMP + 2 Diphosphate + 7-Cyano-7-carbaguanine (R09978, EC 6.3.4.20). Catalysed by 7-cyano-7-deazaguanine synthase: AXG94_09130.
8. 7-Cyano-7-carbaguanine => 7-Aminomethyl-7-carbaguanine. 7-Aminomethyl-7-carbaguanine + 2 NADP+ <=> 7-Cyano-7-carbaguanine + 2 NADPH + 2 H+ (R07605, EC 1.7.1.13). Catalysed by 7-cyano-7-deazaguanine reductase: AXG94_24835.

[Further reactions]
7,8-Dihydroneopterin 3'-triphosphate => 7,8-Dihydroneopterin. 7,8-Dihydroneopterin 3'-triphosphate + 3 H2O <=> 7,8-Dihydroneopterin + 3 Orthophosphate (R04620, EC 3.1.3.1). Catalysed by alkaline phosphatase D: AXG94_17605.
7,8-Dihydroneopterin => 6-(Hydroxymethyl)-7,8-dihydropterin. 7,8-Dihydroneopterin <=> Glycolaldehyde + 6-(Hydroxymethyl)-7,8-dihydropterin (R03504, EC 4.1.2.25). Catalysed by 7,8-dihydroneopterin aldolase/epimerase/oxygenase: AXG94_12750.
6-(Hydroxymethyl)-7,8-dihydropterin => Dihydropteroate. 6-(Hydroxymethyl)-7,8-dihydropterin + 4-Aminobenzoate <=> Dihydropteroate + H2O (R03066, EC 2.5.1.15). Catalysed by dihydropteroate synthase: folP (AXG94_19410).
6-Hydroxymethyl-7,8-dihydropterin diphosphate => Dihydropteroate. 6-Hydroxymethyl-7,8-dihydropterin diphosphate + 4-Aminobenzoate <=> Diphosphate + Dihydropteroate (R03067, EC 2.5.1.15). Catalysed by dihydropteroate synthase: folP.
GTP => 2,5-Diamino-6-(5-phospho-D-ribosylamino)pyrimidin-4(3H)-one. GTP + 4 H2O <=> Formate + 2,5-Diamino-6-(5-phospho-D-ribosylamino)pyrimidin-4(3H)-one + 2 Orthophosphate (R00425, EC 3.5.4.25). Catalysed by GTP cyclohydrolase II: AXG94_12090; 3,4-dihydroxy 2-butanone 4-phosphate synthase / GTP cyclohydrolase II: AXG94_00775.
7,8-Dihydroneopterin 3'-triphosphate => 6-Pyruvoyltetrahydropterin. 7,8-Dihydroneopterin 3'-triphosphate <=> 6-Pyruvoyltetrahydropterin + Triphosphate (R04286, EC 4.2.3.12). Catalysed by 6-pyruvoyltetrahydropterin/6-carboxytetrahydropterin synthase: AXG94_06485.
(8S)-3',8-Cyclo-7,8-dihydroguanosine 5'-triphosphate => Precursor Z. (8S)-3',8-Cyclo-7,8-dihydroguanosine 5'-triphosphate + H2O <=> Precursor Z + Diphosphate (R11372, EC 4.6.1.17). Catalysed by cyclic pyranopterin monophosphate synthase: moaC (AXG94_09950).
7,8-Dihydroneopterin 3'-triphosphate <=> 7,8-Dihydromonapterin 3'-triphosphate (R11082, EC 5.1.99.7). Catalysed by D-erythro-7,8-dihydroneopterin triphosphate epimerase: folX (AXG94_19965).
7,8-Dihydroneopterin => 7,8-Dihydroxanthopterin. 7,8-Dihydroneopterin + Oxygen <=> 7,8-Dihydroxanthopterin + Formate + Glycolaldehyde (R11037, EC 1.13.11.81). Catalysed by 7,8-dihydroneopterin aldolase/epimerase/oxygenase: AXG94_12750.
7,8-Dihydroneopterin <=> 7,8-Dihydromonapterin (R11073, EC 5.1.99.8). Catalysed by 7,8-dihydroneopterin aldolase/epimerase/oxygenase: AXG94_12750.
Tetrahydrobiopterin => 4a-Hydroxytetrahydrobiopterin. L-Phenylalanine + Tetrahydrobiopterin + Oxygen <=> L-Tyrosine + 4a-Hydroxytetrahydrobiopterin (R07211, EC 1.14.16.1). Catalysed by phenylalanine-4-hydroxylase: phhA (AXG94_23205).
4a-Hydroxytetrahydrobiopterin => Dihydrobiopterin. 4a-Hydroxytetrahydrobiopterin <=> Dihydrobiopterin + H2O (R04734, EC 4.2.1.96). Catalysed by 4a-hydroxytetrahydrobiopterin dehydratase: phhB (AXG94_23200).
Chorismate => 4-Amino-4-deoxychorismate. Chorismate + L-Glutamine <=> 4-Amino-4-deoxychorismate + L-Glutamate (R01716, EC 2.6.1.85). Catalysed by para-aminobenzoate synthetase component I: pabB (AXG94_06750).

[Modules complete in this genome]
PreQ1 biosynthesis, GTP => 7-Aminomethyl-7-deazaguanine (M00988)
